Organism: Schrenkiella parvula
Source: MapMan bin assignment (PLAZA 5.0)

Biosynthesis (7):
Sp2g18100, Sp3g11930, Sp4g20370, Sp5g11560, Sp6g37200, Sp7g02910, Sp7g34040

Perception and signal transduction (41):
Sp1g00560, Sp1g07070, Sp1g17260, Sp1g29440, Sp1g37490, Sp1g37500, Sp1g39880, Sp1g41230, Sp2g01110, Sp2g07370, Sp2g11400, Sp2g13390, Sp3g07620, Sp3g11570, Sp3g13160, Sp3g27100, Sp3g30400, Sp4g10010, Sp4g13470, Sp4g24720, Sp5g04250, Sp5g08360, Sp5g11490, Sp5g22710, Sp5g26860,
Sp5g30210, Sp5g33760, Sp6g00690, Sp6g03110, Sp6g20710, Sp6g40450, Sp7g16120, Sp7g17420, Sp7g17600, Sp7g31130, Sp7g33000, Sp7g34440, Sp7g36460, SpUn0020_0110, SpUn0074_0070, SpUn0083_0030

Conjugation and degradation (4):
Sp1g15180, Sp2g14590, Sp4g08770, Sp7g29730

MapMan bin: Phytohormone action > brassinosteroid
Identifier: 11.3
Parent bin: Phytohormone action
Child terms with annotated genes: Phytohormone action > brassinosteroid > biosynthesis (7); Phytohormone action > brassinosteroid > perception and signal transduction (41); Phytohormone action > brassinosteroid > conjugation and degradation (4)
